EMBL GEMs Allochromatium warmingii DSM 173: NAD Metabolism
Organism: Allochromatium warmingii DSM 173
4 reactions and 2 genes.
The model file names no subsystems; reactions are grouped by the subsystem or pathway that their identifiers have in BiGG, VMH, KEGG or MetaCyc, so a group may be only a fragment of its pathway.

- ATP + Deamino-NAD+ + L-Glutamine + H2O => AMP + L-Glutamate + H+ + NAD+ + Diphosphate in the cytosol. Nicotinate-mononucleotide adenylyltransferase (EC 6.3.5.1), encoded by WP_091332226.1.
- H2O + NMN => Phosphate + N Ribosylnicotinamide C11H15N2O5 in the cytosol. Nicotinamide ribonucleotide phosphohydrolase (EC 3.1.3.5), encoded by WP_091331622.1.
- ATP + Nicotinate D-ribonucleoside => ADP + H+ + Nicotinate D-ribonucleotide in the cytosol. Nicotinate D-ribonucleotide synthase (ATP) (EC 2.7.1.173), encoded by WP_091331622.1.
- H2O + Nicotinate D-ribonucleotide => Phosphate + Nicotinate D-ribonucleoside in the cytosol. 5'-nucleotidase (EC 3.1.3.5), no gene assigned.

Genes: WP_091332226.1, WP_091331622.1